Sulfur relay system - Mycobacterium intracellulare MOTT-02
KEGG pathway mit04122
Organism: Mycobacterium intracellulare MOTT-02 (Prokaryotes > Bacteria > Actinomycetota > Mycobacterium)
The steps and any description are KEGG's general ones. This genome's genes are matched to them by orthology.
Class: Genetic Information Processing > Folding, sorting and degradation

Ubiquitin and ubiquitin-like proteins (Ubls) are signalling messengers that control many cellular functions, such as cell proliferation, apoptosis, and DNA repair. It is suggested that Ub-protein modification evolved from prokaryotic sulfurtransfer systems. Molybdenum cofactor (Moco) and thiamin are sulfur-containing cofactors whose biosynthesis includes a key sulfur transfer step that uses unique sulfur carrier proteins, MoaD and ThiS. Ubiquitin, MoaD, and ThiS are all structurally related proteins whose C-termini are activated through adenylation by homologous E1-like enzymes. s2T biosynthesis may share similar chemistry with Moco and thiamin synthesis. In Saccharomyces cerevisiae, Urm1 and Uba4 function as part of a ubl protein conjugation system, though they have sequence homology to bacterial sulfur-transfer enzymes and the ability to function in sulfur transfer.

Interactions and regulation (reference wiring, genes placed by orthology)
- OCO_36930 [iscS] activates OCO_06610 [TST]/OCO_21140 [TST]/OCO_41200 [TST].
- OCO_08640 [moaD] binds OCO_40130 [moeZR].
- OCO_08640 [moaD] activates OCO_08620 [MOCS2B].
- OCO_36930 [iscS] activates OCO_40130 [moeZR].

Genes
- OCO_36930: hypothetical protein [K04487; EC 2.8.1.7]
- OCO_06610: putative thiosulfate sulfurtransferase [K01011; EC 2.8.1.1, 2.8.1.2]
- OCO_21140: thiosulfate sulfurtransferase [K01011; EC 2.8.1.1, 2.8.1.2]
- OCO_41200: thiosulfate sulfurtransferase [K01011; EC 2.8.1.1, 2.8.1.2]
- OCO_36920: tRNA-specific 2-thiouridylase MnmA [K00566; EC 2.8.1.13]
- OCO_08620: moaE2 [K03635; EC 2.8.1.12]
- OCO_08650: molybdenum cofactor biosynthesis protein A [K03639; EC 4.1.99.22]
- OCO_08640: ThiS family protein [K03636]
- OCO_40130: molybdopterin biosynthesis-like protein MoeZ [K21147; EC 2.7.7.80, 2.7.7.-, 2.8.1.11, 2.8.1.-]
- OCO_08600: molybdenum cofactor biosynthesis protein C [K03637; EC 4.6.1.17]
- OCO_46590: sulfur carrier protein ThiS [K03154]
